Organism: Gossypium hirsutum
Source: MapMan bin assignment (PLAZA 5.0)

Hydrolase acting on ester bond (45):
Gohir.A01G176200, Gohir.A01G193800, Gohir.A02G140900, Gohir.A05G046500, Gohir.A05G164300, Gohir.A07G003600, Gohir.A07G036150, Gohir.A08G138200, Gohir.A09G071100, Gohir.A10G019500, Gohir.A10G019700, Gohir.A11G084000, Gohir.A11G268750, Gohir.A12G016800, Gohir.A12G027500, Gohir.A12G096600, Gohir.A12G214800, Gohir.A13G196800, Gohir.D01G167000, Gohir.D01G184100, Gohir.D03G051300, Gohir.D03G056600, Gohir.D04G170800, Gohir.D05G048200, Gohir.D05G167200,
Gohir.D05G386750, Gohir.D06G134250, Gohir.D07G004100, Gohir.D07G165681, Gohir.D08G157600, Gohir.D08G159400, Gohir.D09G070900, Gohir.D09G164000, Gohir.D10G020300, Gohir.D10G020500, Gohir.D11G082000, Gohir.D11G088200, Gohir.D11G184650, Gohir.D11G309000, Gohir.D12G017500, Gohir.D12G099400, Gohir.D12G217400, Gohir.D13G073101, Gohir.D13G202100, Gohir.D13G217000

Glycosylase (397):
Gohir.1Z049304, Gohir.1Z049404, Gohir.1Z049545, Gohir.A01G083600, Gohir.A01G083700, Gohir.A01G103200, Gohir.A01G162000, Gohir.A01G162080, Gohir.A01G186700, Gohir.A01G217550, Gohir.A01G218750, Gohir.A01G220900, Gohir.A02G018100, Gohir.A02G051100, Gohir.A02G085800, Gohir.A02G091200, Gohir.A02G106100, Gohir.A02G112712, Gohir.A02G123400, Gohir.A02G123401, Gohir.A02G123402, Gohir.A02G123403, Gohir.A02G123404, Gohir.A02G123405, Gohir.A02G123406,
Gohir.A02G124600, Gohir.A02G124900, Gohir.A02G125100, Gohir.A02G125101, Gohir.A02G125102, Gohir.A02G171700, Gohir.A03G015100, Gohir.A03G020400, Gohir.A03G049125, Gohir.A03G056250, Gohir.A03G056300, Gohir.A03G062851, Gohir.A03G138250, Gohir.A03G138400, Gohir.A03G168200, Gohir.A03G194100, Gohir.A04G012484, Gohir.A04G012568, Gohir.A04G012610, Gohir.A04G012652, Gohir.A04G014900, Gohir.A04G014932, Gohir.A04G015000, Gohir.A04G015100, Gohir.A04G015150,
Gohir.A04G015400, Gohir.A04G015500, Gohir.A04G015800, Gohir.A04G015900, Gohir.A04G016000, Gohir.A04G016050, Gohir.A04G096400, Gohir.A04G110000, Gohir.A04G135900, Gohir.A05G009700, Gohir.A05G026450, Gohir.A05G034700, Gohir.A05G050400, Gohir.A05G050500, Gohir.A05G070200, Gohir.A05G072000, Gohir.A05G076800, Gohir.A05G080600, Gohir.A05G090150, Gohir.A05G110800, Gohir.A05G148200, Gohir.A05G162600, Gohir.A05G194700, Gohir.A05G232000, Gohir.A05G251800,
Gohir.A05G285700, Gohir.A05G334500, Gohir.A05G376850, Gohir.A05G376901, Gohir.A05G384400, Gohir.A05G408000, Gohir.A06G003300, Gohir.A06G003400, Gohir.A06G003500, Gohir.A06G054700, Gohir.A06G056400, Gohir.A06G068200, Gohir.A06G078300, Gohir.A06G082200, Gohir.A06G114702, Gohir.A06G117500, Gohir.A06G129900, Gohir.A06G186800, Gohir.A06G189100, Gohir.A07G015900, Gohir.A07G025200, Gohir.A07G025280, Gohir.A07G025360, Gohir.A07G025400, Gohir.A07G036600,
Gohir.A07G076525, Gohir.A07G076550, Gohir.A07G082700, Gohir.A07G082800, Gohir.A07G082900, Gohir.A07G086600, Gohir.A07G086700, Gohir.A07G110400, Gohir.A07G114600, Gohir.A07G141100, Gohir.A07G157000, Gohir.A07G167900, Gohir.A07G187300, Gohir.A07G198000, Gohir.A08G028250, Gohir.A08G030900, Gohir.A08G082500, Gohir.A08G094424, Gohir.A08G097200, Gohir.A08G115150, Gohir.A08G121600, Gohir.A08G200300, Gohir.A08G221680, Gohir.A08G234160, Gohir.A08G243500,
Gohir.A09G000600, Gohir.A09G020800, Gohir.A09G020900, Gohir.A09G021101, Gohir.A09G021201, Gohir.A09G051600, Gohir.A09G063100, Gohir.A09G063200, Gohir.A09G063700, Gohir.A09G065700, Gohir.A09G065800, Gohir.A09G075800, Gohir.A09G103900, Gohir.A09G120200, Gohir.A09G120300, Gohir.A09G125000, Gohir.A09G169100, Gohir.A09G185400, Gohir.A09G207400, Gohir.A09G236300, Gohir.A09G236700, Gohir.A09G241700, Gohir.A10G014401, Gohir.A10G019900, Gohir.A10G023200,
Gohir.A10G041300, Gohir.A10G073500, Gohir.A10G074900, Gohir.A10G075000, Gohir.A10G075100, Gohir.A10G082507, Gohir.A10G082607, Gohir.A10G082614, Gohir.A10G083900, Gohir.A10G166800, Gohir.A10G167600, Gohir.A10G178400, Gohir.A10G190600, Gohir.A10G190700, Gohir.A10G218900, Gohir.A10G219000, Gohir.A10G228800, Gohir.A11G012300, Gohir.A11G024700, Gohir.A11G091200, Gohir.A11G106900, Gohir.A11G150600, Gohir.A11G159320, Gohir.A11G226700, Gohir.A11G233250,
Gohir.A11G233300, Gohir.A11G258000, Gohir.A11G265200, Gohir.A11G295800, Gohir.A11G304200, Gohir.A12G012700, Gohir.A12G076000, Gohir.A12G092600, Gohir.A12G119800, Gohir.A12G122100, Gohir.A12G143300, Gohir.A12G252450, Gohir.A12G252500, Gohir.A12G254200, Gohir.A12G263200, Gohir.A13G003933, Gohir.A13G003966, Gohir.A13G004000, Gohir.A13G004700, Gohir.A13G016650, Gohir.A13G063300, Gohir.A13G081300, Gohir.A13G081400, Gohir.A13G099100, Gohir.A13G107600,
Gohir.A13G142600, Gohir.A13G171700, Gohir.A13G177250, Gohir.A13G180100, Gohir.A13G185000, Gohir.A13G185100, Gohir.A13G185200, Gohir.A13G185300, Gohir.A13G188600, Gohir.A13G225000, Gohir.A13G227400, Gohir.A13G234300, Gohir.D01G029250, Gohir.D01G070100, Gohir.D01G088500, Gohir.D01G149400, Gohir.D01G158850, Gohir.D01G183000, Gohir.D01G206300, Gohir.D01G206400, Gohir.D01G207600, Gohir.D01G207700, Gohir.D02G021300, Gohir.D02G056000, Gohir.D02G062100,
Gohir.D02G109400, Gohir.D02G123000, Gohir.D02G161250, Gohir.D02G161400, Gohir.D02G191300, Gohir.D02G215200, Gohir.D03G008400, Gohir.D03G065600, Gohir.D03G065700, Gohir.D03G071900, Gohir.D03G072000, Gohir.D03G110200, Gohir.D03G115700, Gohir.D03G148300, Gohir.D04G007500, Gohir.D04G031200, Gohir.D04G038900, Gohir.D04G073400, Gohir.D04G136200, Gohir.D04G150200, Gohir.D04G179000, Gohir.D05G010400, Gohir.D05G028000, Gohir.D05G028200, Gohir.D05G028300,
Gohir.D05G036100, Gohir.D05G052000, Gohir.D05G052100, Gohir.D05G073200, Gohir.D05G074800, Gohir.D05G079600, Gohir.D05G083600, Gohir.D05G091100, Gohir.D05G111200, Gohir.D05G150700, Gohir.D05G165400, Gohir.D05G192900, Gohir.D05G197800, Gohir.D05G197900, Gohir.D05G234300, Gohir.D05G286800, Gohir.D05G374000, Gohir.D06G006300, Gohir.D06G006400, Gohir.D06G042600, Gohir.D06G053600, Gohir.D06G054651, Gohir.D06G058800, Gohir.D06G066800, Gohir.D06G077400,
Gohir.D06G081200, Gohir.D06G112250, Gohir.D06G119500, Gohir.D06G193000, Gohir.D06G197600, Gohir.D06G197650, Gohir.D07G015600, Gohir.D07G028700, Gohir.D07G028800, Gohir.D07G029100, Gohir.D07G040600, Gohir.D07G081200, Gohir.D07G089100, Gohir.D07G091600, Gohir.D07G091650, Gohir.D07G114000, Gohir.D07G118666, Gohir.D07G146500, Gohir.D07G173500, Gohir.D07G185550, Gohir.D07G193800, Gohir.D07G204400, Gohir.D08G092000, Gohir.D08G104700, Gohir.D08G131100,
Gohir.D08G135700, Gohir.D08G143000, Gohir.D08G217500, Gohir.D08G254533, Gohir.D08G259150, Gohir.D08G264400, Gohir.D09G000500, Gohir.D09G020300, Gohir.D09G020500, Gohir.D09G020600, Gohir.D09G026266, Gohir.D09G026332, Gohir.D09G026400, Gohir.D09G033300, Gohir.D09G052600, Gohir.D09G062100, Gohir.D09G062600, Gohir.D09G064800, Gohir.D09G064900, Gohir.D09G075500, Gohir.D09G100600, Gohir.D09G116300, Gohir.D09G116400, Gohir.D09G122000, Gohir.D09G164800,
Gohir.D09G180300, Gohir.D09G192250, Gohir.D09G201000, Gohir.D09G237100, Gohir.D09G237500, Gohir.D09G242400, Gohir.D10G020700, Gohir.D10G024000, Gohir.D10G042101, Gohir.D10G076400, Gohir.D10G076500, Gohir.D10G077600, Gohir.D10G104900, Gohir.D10G104933, Gohir.D10G104966, Gohir.D10G161200, Gohir.D10G161501, Gohir.D10G172800, Gohir.D10G173700, Gohir.D10G185000, Gohir.D10G198400, Gohir.D10G198500, Gohir.D10G198550, Gohir.D10G228500, Gohir.D10G242800,
Gohir.D11G011500, Gohir.D11G024300, Gohir.D11G095900, Gohir.D11G111900, Gohir.D11G157100, Gohir.D11G230900, Gohir.D11G244400, Gohir.D11G244500, Gohir.D11G268000, Gohir.D11G275400, Gohir.D11G311100, Gohir.D11G319600, Gohir.D11G328700, Gohir.D11G333400, Gohir.D12G013300, Gohir.D12G069201, Gohir.D12G074500, Gohir.D12G093400, Gohir.D12G123400, Gohir.D12G125700, Gohir.D12G148000, Gohir.D12G253000, Gohir.D12G253800, Gohir.D12G256500, Gohir.D12G263700,
Gohir.D13G003850, Gohir.D13G004400, Gohir.D13G004500, Gohir.D13G017750, Gohir.D13G058900, Gohir.D13G081000, Gohir.D13G081100, Gohir.D13G102500, Gohir.D13G110800, Gohir.D13G147300, Gohir.D13G177500, Gohir.D13G183800, Gohir.D13G188200, Gohir.D13G191500, Gohir.D13G191600, Gohir.D13G191700, Gohir.D13G191800, Gohir.D13G194200, Gohir.D13G195600, Gohir.D13G230000, Gohir.D13G233000, Gohir.D13G239900

Hydrolase acting on peptide bond (52):
Gohir.1Z049602, Gohir.1Z050580, Gohir.A01G108300, Gohir.A01G108400, Gohir.A04G044100, Gohir.A05G188950, Gohir.A05G285000, Gohir.A05G373300, Gohir.A06G029301, Gohir.A06G131300, Gohir.A09G221900, Gohir.A10G094400, Gohir.A10G119001, Gohir.A11G082600, Gohir.A11G265300, Gohir.A11G295400, Gohir.A12G002650, Gohir.A12G065600, Gohir.A12G145700, Gohir.A12G197100, Gohir.A12G237450, Gohir.D01G094666, Gohir.D01G094800, Gohir.D01G102021, Gohir.D02G101800,
Gohir.D02G148550, Gohir.D02G169000, Gohir.D04G042200, Gohir.D04G134000, Gohir.D05G288550, Gohir.D05G338825, Gohir.D05G338875, Gohir.D05G338933, Gohir.D05G338966, Gohir.D05G339800, Gohir.D06G113800, Gohir.D06G137300, Gohir.D07G063200, Gohir.D08G110724, Gohir.D09G224000, Gohir.D10G093400, Gohir.D10G147901, Gohir.D11G091300, Gohir.D11G259000, Gohir.D11G275500, Gohir.D11G311500, Gohir.D12G002350, Gohir.D12G065900, Gohir.D12G103200, Gohir.D12G107600,
Gohir.D12G199700, Gohir.D12G266650

Hydrolase acting on carbon-nitrogen bond, other than peptide bond (20):
Gohir.A01G188200 Gohir.A03G026900 Gohir.A03G164500 Gohir.A03G170300 Gohir.A04G111400 Gohir.A08G000800 Gohir.A10G087001 Gohir.A13G064200 Gohir.D01G181400 Gohir.D02G124300 Gohir.D02G193400 Gohir.D04G151700 Gohir.D06G146450 Gohir.D07G015900 Gohir.D09G061600 Gohir.D10G101551 Gohir.D11G158275 Gohir.D12G088100 Gohir.D12G240100 Gohir.D13G057700

Hydrolase acting on acid anhydride (63):
Gohir.A07G090500, Gohir.A09G202200, Gohir.D12G188312, Gohir.D07G151500, Gohir.A13G001100, Gohir.D13G204700, Gohir.A12G185600, Gohir.A10G118575, Gohir.D12G188284, Gohir.D11G250200, Gohir.A08G239300, Gohir.A12G202100, Gohir.A07G055500, Gohir.A10G110000, Gohir.D05G295900, Gohir.D10G212500, Gohir.A05G105750, Gohir.A13G105800, Gohir.A09G146600, Gohir.A11G205501, Gohir.D12G204800, Gohir.D09G142300, Gohir.A10G040800, Gohir.D03G101700, Gohir.D10G041600,
Gohir.A10G204500, Gohir.D12G045800, Gohir.D11G147600, Gohir.A11G141300, Gohir.A13G105750, Gohir.D07G095200, Gohir.A03G074900, Gohir.D09G196200, Gohir.D07G074500, Gohir.D10G155900, Gohir.A02G016000, Gohir.A13G199200, Gohir.D11G148200, Gohir.D06G142900, Gohir.A07G145300, Gohir.A05G295200, Gohir.D10G148100, Gohir.D05G105800, Gohir.A06G125200, Gohir.A12G185500, Gohir.A03G089800, Gohir.A06G137700, Gohir.D13G170300, Gohir.A12G190500, Gohir.D04G172350,
Gohir.D02G017400, Gohir.A13G166800, Gohir.A04G072000, Gohir.D02G118000, Gohir.A11G141900, Gohir.A07G197000, Gohir.D04G110501, Gohir.A12G046800, Gohir.A08G175850, Gohir.A11G240800, Gohir.D08G260000, Gohir.D13G000600, Gohir.A07G069800

MapMan bin: Enzyme classification > EC_3 hydrolases
Identifier: 50.3
Parent bin: Enzyme classification
Child terms with annotated genes: Enzyme classification > EC_3 hydrolases > EC_3.1 hydrolase acting on ester bond (45); Enzyme classification > EC_3 hydrolases > EC_3.2 glycosylase (397); Enzyme classification > EC_3 hydrolases > EC_3.4 hydrolase acting on peptide bond (peptidase) (52); Enzyme classification > EC_3 hydrolases > EC_3.5 hydrolase acting on carbon-nitrogen bond, other than peptide bond (20); Enzyme classification > EC_3 hydrolases > EC_3.6 hydrolase acting on acid anhydride (63)
